Organism: Macaca mulatta

Receptors in cell-cell communication lists:
GPC1: listed by ConnectomeDB2025; inferred from the human pair; PMID 23911103
GPC3: listed by ConnectomeDB2025; inferred from the human pair; PMID 23911103
GPC4: listed by ConnectomeDB2025; inferred from the human pair; PMID 23911103
GPC5: listed by ConnectomeDB2025; inferred from the human pair; PMID 23911103
GPC6: listed by ConnectomeDB2025; inferred from the human pair; PMID 23911103
NRXN1: listed by ConnectomeDB2025; inferred from the human pair; PMID 23911103
PTPRS: listed by ConnectomeDB2025; inferred from the human pair; PMID 25624497

Ligand: LRRTM4